Target: Nudt10
Organism: Mus musculus (translated from human by orthology)
Identifier: P0C027
Protein name: Diphosphoinositol polyphosphate phosphohydrolase 3-alpha

Regulation collected from pathway and interaction resources:
Binding partners, no direction known: Rassf1 [HPRD, SPIKE; PMID 16169070]